Organism: Chitinophaga jiangningensis. Proteins placed by automatic annotation (unreviewed entries).

Sub-pathway: CoA from (R)-pantothenate
Step 1 of 5: pantothenate kinase (EC 2.7.1.33). Genes: coaA (SAMN05444266_104465, A0A1M7CSZ6)
  (R)-pantothenate + ATP = (R)-4'-phosphopantothenate + ADP + H(+) [RHEA:16373]
Step 3 of 5: phosphopantothenoylcysteine decarboxylase (EC 4.1.1.36); phosphopantothenate--cysteine ligase (CTP) (EC 6.3.2.5). Genes: coaBC (SAMN05444266_101490, A0A1M6W572)
  N-[(R)-4-phosphopantothenoyl]-L-cysteine + H(+) = (R)-4'-phosphopantetheine + CO2 [RHEA:16793]
  (R)-4'-phosphopantothenate + L-cysteine + CTP = N-[(R)-4-phosphopantothenoyl]-L-cysteine + CMP + diphosphate + H(+) [RHEA:19397]
Step 4 of 5: pantetheine-phosphate adenylyltransferase (EC 2.7.7.3). Genes: coaD (SAMN05444266_102383, A0A1M6YLS3)
  (R)-4'-phosphopantetheine + ATP + H(+) = 3'-dephospho-CoA + diphosphate [RHEA:19801]
Step 5 of 5: dephospho-CoA kinase (EC 2.7.1.24). Genes: coaE (SAMN05444266_102404, A0A1M6YNI1)
  3'-dephospho-CoA + ATP = ADP + CoA + H(+) [RHEA:18245]

Pathway: coenzyme A biosynthesis (cofactor biosynthesis) in Chitinophaga jiangningensis.
